Pathway: Aminoacyl-tRNA biosynthesis - Aeromonas bestiarum
KEGG pathway abes00970
Organism: Aeromonas bestiarum (Prokaryotes > Bacteria > other Gammaproteobacteria > Aeromonas)
Derived from the reference map by orthology, which does not show that the pathway is active here.
Class: Genetic Information Processing > Translation

Reactions
* L-Tyrosine => L-Tyrosyl-tRNA(Tyr). ATP + L-Tyrosine + tRNA(Tyr) <=> AMP + Diphosphate + L-Tyrosyl-tRNA(Tyr) (R02918, EC 6.1.1.1). Catalysed by tyrosyl-tRNA synthetase: tyrS (IU367_02565), IU367_05890.
* L-Alanine => L-Alanyl-tRNA. ATP + L-Alanine + tRNA(Ala) <=> AMP + Diphosphate + L-Alanyl-tRNA (R03038, EC 6.1.1.7). Catalysed by alanyl-tRNA synthetase: alaS (IU367_02950), IU367_18190.
* L-Arginine => L-Arginyl-tRNA(Arg). ATP + L-Arginine + tRNA(Arg) <=> AMP + Diphosphate + L-Arginyl-tRNA(Arg) (R03646, EC 6.1.1.19). Catalysed by arginyl-tRNA synthetase: argS (IU367_20755).
* L-Asparagine => L-Asparaginyl-tRNA(Asn). ATP + L-Asparagine + tRNA(Asn) <=> AMP + Diphosphate + L-Asparaginyl-tRNA(Asn) (R03648, EC 6.1.1.22). Catalysed by asparaginyl-tRNA synthetase: asnS (IU367_14545).
* L-Cysteine => L-Cysteinyl-tRNA(Cys). ATP + L-Cysteine + tRNA(Cys) <=> AMP + Diphosphate + L-Cysteinyl-tRNA(Cys) (R03650, EC 6.1.1.16). Catalysed by cysteinyl-tRNA synthetase: IU367_07895.
* L-Glutamine => Glutaminyl-tRNA. ATP + L-Glutamine + tRNA(Gln) <=> AMP + Diphosphate + Glutaminyl-tRNA (R03652, EC 6.1.1.18). Catalysed by glutaminyl-tRNA synthetase: glnS (IU367_14315).
* Glycine => Glycyl-tRNA(Gly). ATP + Glycine + tRNA(Gly) <=> AMP + Diphosphate + Glycyl-tRNA(Gly) (R03654, EC 6.1.1.14). Catalysed by glycyl-tRNA synthetase alpha chain: glyQ (IU367_21360); glycyl-tRNA synthetase beta chain: glyS (IU367_21365).
* L-Histidine => L-Histidyl-tRNA(His). ATP + L-Histidine + tRNA(His) <=> AMP + Diphosphate + L-Histidyl-tRNA(His) (R03655, EC 6.1.1.21). Catalysed by histidyl-tRNA synthetase: hisS (IU367_13100).
* L-Isoleucine => L-Isoleucyl-tRNA(Ile). ATP + L-Isoleucine + tRNA(Ile) <=> AMP + Diphosphate + L-Isoleucyl-tRNA(Ile) (R03656, EC 6.1.1.5). Catalysed by isoleucyl-tRNA synthetase: ileS (IU367_18320).
* L-Leucine => L-Leucyl-tRNA. ATP + L-Leucine + tRNA(Leu) <=> AMP + Diphosphate + L-Leucyl-tRNA (R03657, EC 6.1.1.4). Catalysed by leucyl-tRNA synthetase: leuS (IU367_05240).
* L-Lysine => L-Lysyl-tRNA. ATP + L-Lysine + tRNA(Lys) <=> AMP + Diphosphate + L-Lysyl-tRNA (R03658, EC 6.1.1.6). Catalysed by lysyl-tRNA synthetase, class II: lysS (IU367_04540).
* L-Methionine => L-Methionyl-tRNA. ATP + L-Methionine + tRNA(Met) <=> AMP + Diphosphate + L-Methionyl-tRNA (R03659, EC 6.1.1.10). Catalysed by methionyl-tRNA synthetase: metG (IU367_11130).
* L-Methionyl-tRNA + 10-Formyltetrahydrofolate <=> Tetrahydrofolate + N-Formylmethionyl-tRNA (R03940, EC 2.1.2.9). Catalysed by methionyl-tRNA formyltransferase: fmt (IU367_00915).
* L-Phenylalanine => L-Phenylalanyl-tRNA(Phe). ATP + L-Phenylalanine + tRNA(Phe) <=> AMP + Diphosphate + L-Phenylalanyl-tRNA(Phe) (R03660, EC 6.1.1.20). Catalysed by phenylalanyl-tRNA synthetase alpha chain: pheS (IU367_10650); phenylalanyl-tRNA synthetase beta chain: pheT (IU367_10655).
* L-Proline => L-Prolyl-tRNA(Pro). ATP + L-Proline + tRNA(Pro) <=> AMP + Diphosphate + L-Prolyl-tRNA(Pro) (R03661, EC 6.1.1.15). Catalysed by prolyl-tRNA synthetase: IU367_03270.
* L-Serine => L-Seryl-tRNA(Ser). ATP + L-Serine + tRNA(Ser) <=> AMP + Diphosphate + L-Seryl-tRNA(Ser) (R03662, EC 6.1.1.11). Catalysed by seryl-tRNA synthetase: serS (IU367_09185).
* L-Threonine => L-Threonyl-tRNA(Thr). ATP + L-Threonine + tRNA(Thr) <=> AMP + Diphosphate + L-Threonyl-tRNA(Thr) (R03663, EC 6.1.1.3). Catalysed by threonyl-tRNA synthetase: thrS (IU367_10375).
* L-Tryptophan => L-Tryptophanyl-tRNA(Trp). ATP + L-Tryptophan + tRNA(Trp) <=> AMP + Diphosphate + L-Tryptophanyl-tRNA(Trp) (R03664, EC 6.1.1.2). Catalysed by tryptophanyl-tRNA synthetase: trpS (IU367_05545), trpS (IU367_00265).
* L-Valine => L-Valyl-tRNA(Val). ATP + L-Valine + tRNA(Val) <=> AMP + Diphosphate + L-Valyl-tRNA(Val) (R03665, EC 6.1.1.9). Catalysed by valyl-tRNA synthetase: IU367_03010.
* L-Aspartate => L-Aspartyl-tRNA(Asp). tRNA(Asp) + L-Aspartate + ATP <=> L-Aspartyl-tRNA(Asp) + Diphosphate + AMP (R05577, EC 6.1.1.12). Catalysed by aspartyl-tRNA synthetase: aspS (IU367_14355).
* L-Glutamate => L-Glutamyl-tRNA(Glu). tRNA(Glu) + L-Glutamate + ATP <=> L-Glutamyl-tRNA(Glu) + Diphosphate + AMP (R05578, EC 6.1.1.17). Catalysed by glutamyl-tRNA synthetase: gltX (IU367_04150).
* L-Serine => L-Seryl-tRNA(Sec). ATP + L-Serine + tRNA(Sec) <=> AMP + Diphosphate + L-Seryl-tRNA(Sec) (R08218, EC 6.1.1.11). Catalysed by seryl-tRNA synthetase: serS.
* L-Seryl-tRNA(Sec) => L-Selenocysteinyl-tRNA(Sec). L-Seryl-tRNA(Sec) + Selenophosphoric acid <=> L-Selenocysteinyl-tRNA(Sec) + Orthophosphate (R08219, EC 2.9.1.1). Catalysed by L-seryl-tRNA(Ser) seleniumtransferase: IU367_12630, IU367_19775.

Other genes on the map
* IU367_04160: tRNA-Ala [K14218]
* IU367_00640: tRNA-Ala [K14218]
* IU367_02970: tRNA-Arg [K14219]
* IU367_17180: tRNA-Asn [K14220]
* IU367_09760: tRNA-Asn [K14220]
* IU367_05705: tRNA-Gln [K14223]
* IU367_00380: tRNA-Glu [K14224]
* IU367_04110: tRNA-Gly [K14225]
* IU367_06340: tRNA-Gly [K14225]
* IU367_20395: tRNA-Gly [K14225]
* IU367_00135: tRNA-His [K14226]
* IU367_00635: tRNA-Ile [K14227]
* IU367_04855: tRNA-Met [K14230]
* IU367_17175: tRNA-Phe [K14231]
* IU367_00145: tRNA-Pro [K14232]
* IU367_08970: tRNA-Ser [K14233]
* IU367_20620: tRNA-Trp [K14235]
* IU367_14190: tRNA-Tyr [K14236]
* IU367_03355: tRNA-Val [K14237]
